DTDP-L-rhamnose biosynthesis in Microbacter margulisiae

Class: Carbohydrate biosynthesis. Proteins placed by automatic annotation (unreviewed entries).

Member: dTDP-4-dehydrorhamnose 3,5-epimerase (EC 5.1.3.13). Genes: FHX64_001895 (A0A7W5DRG3)
  dTDP-4-dehydro-6-deoxy-alpha-D-glucose = dTDP-4-dehydro-beta-L-rhamnose [RHEA:16969]
Member: dTDP-4-dehydrorhamnose reductase (EC 1.1.1.133). Genes: FHX64_001894 (A0A7W5H2R8)
  dTDP-beta-L-rhamnose + NADP(+) = dTDP-4-dehydro-beta-L-rhamnose + NADPH + H(+) [RHEA:21796]
